Protein lipoylation via endogenous pathway in Legionella parisiensis

Class: Protein modification. Proteins placed by automatic annotation (unreviewed entries).

Sub-pathway: protein N(6)-(lipoyl)lysine from octanoyl-[acyl-carrier-protein]
Step 1 of 2: lipoyl(octanoyl) transferase (EC 2.3.1.181). Genes: lipB (lpari_00673, A0A1E5JV68)
  octanoyl-[ACP] + L-lysyl-[protein] = N(6)-octanoyl-L-lysyl-[protein] + holo-[ACP] + H(+) [RHEA:17665]
Step 2 of 2: lipoyl synthase (EC 2.8.1.8). Genes: lipA (lpari_01497, A0A1E5JSI9)
  [[Fe-S] cluster scaffold protein carrying a second [4Fe-4S](2+) cluster] + N(6)-octanoyl-L-lysyl-[protein] + 2 oxidized [2Fe-2S]-[ferredoxin] + 2 S-adenosyl-L-methionine + 4 H(+) = [[Fe-S] cluster scaffold protein] + N(6)-[(R)-dihydrolipoyl]-L-lysyl-[protein] + 4 Fe(3+) + 2 hydrogen sulfide + 2 5'-deoxyadenosine + 2 L-methionine + 2 reduced [2Fe-2S]-[ferredoxin] [RHEA:16585]
